# PER2
Organism: Homo sapiens

Predicted complexes listed under this subunit:
PER2, GAPVD1, FAM110C, ZNF618, SNX22, SNX24 [hu.MAP3]